EMBL GEMs Mycobacterium peregrinum CSUR P2098: Histidine metabolism
Organism: Mycobacterium peregrinum CSUR P2098
11 reactions and 13 genes.
The model file names no subsystems; reactions are grouped by the subsystem or pathway that their identifiers have in BiGG, VMH, KEGG or MetaCyc, so a group may be only a fragment of its pathway.

1. Allantoate amidinohydrolase  reversible, EC 3.5.3.4
   Allantoate + H2O <=> (-)-Ureidoglycolate + Urea  (cytosol)
   Genes: WP_055112655.1

2. Phosphoribosylpyrophosphate synthetase, EC 2.7.6.1
   ATP + Alpha-D-Ribose 5-phosphate <=> AMP + H+ + 5-Phospho-alpha-D-ribose 1-diphosphate  (cytosol)
   Genes: WP_055116958.1

3. ATP phosphoribosyltransferase, EC 2.4.2.17
   ATP + 5-Phospho-alpha-D-ribose 1-diphosphate => Diphosphate + 1-(5-Phosphoribosyl)-ATP  (cytosol)
   Genes: hisG [WP_055120319_1]

4. Phosphoribosyl-ATP pyrophosphatase, EC 3.6.1.31
   H2O + 1-(5-Phosphoribosyl)-ATP => H+ + Diphosphate + 1-(5-Phosphoribosyl)-AMP  (cytosol)
   Genes: ACZYZ2_RS03660 [WP_055114923_1]

5. Phosphoribosyl-AMP cyclohydrolase, EC 3.5.4.19
   H2O + 1-(5-Phosphoribosyl)-AMP => 1-(5-Phosphoribosyl)-5-[(5-phosphoribosylamino)methylideneamino]imidazole-4-carboxamide  (cytosol)
   Genes: WP_055113895.1

6. 1-(5-phosphoribosyl)-5-[(5-phosphoribosylamino)methylideneamino)imidazole-4-carboxamide isomerase, EC 5.3.1.16
   1-(5-Phosphoribosyl)-5-[(5-phosphoribosylamino)methylideneamino]imidazole-4-carboxamide <=> 5-[(5-phospho-1-deoxyribulos-1-ylamino)methylideneamino]-1-(5-phosphoribosyl)imidazole-4-carboxamide  (cytosol)
   Genes: WP_055113891.1

7. Imidazole-glycerol-3-phosphate synthase, EC 4.1.3.-
   L-Glutamine + 5-[(5-phospho-1-deoxyribulos-1-ylamino)methylideneamino]-1-(5-phosphoribosyl)imidazole-4-carboxamide => 5-Amino-1-(5-Phospho-D-ribosyl)imidazole-4-carboxamide + D-erythro-1-(Imidazol-4-yl)glycerol 3-phosphate + L-Glutamate + H+  (cytosol)
   Genes: WP_055113893.1

8. Imidazoleglycerol-phosphate dehydratase, EC 4.2.1.19
   D-erythro-1-(Imidazol-4-yl)glycerol 3-phosphate => H2O + 3-(Imidazol-4-yl)-2-oxopropyl phosphate  (cytosol)
   Genes: WP_055113886.1

9. Histidinol-phosphate transaminase, EC 2.6.1.9
   L-Glutamate + 3-(Imidazol-4-yl)-2-oxopropyl phosphate => 2-Oxoglutarate + L-Histidinol phosphate  (cytosol)
   Genes: WP_055113884.1 or WP_055115173.1 or WP_055118479.1

10. Histidinol-phosphatase, EC 3.1.3.15
   H2O + L-Histidinol phosphate => L-Histidinol + Phosphate  (cytosol)
   Genes: WP_055112268.1

11. Histidinol dehydrogenase, EC 1.1.1.23
   H2O + L-Histidinol + 2 NAD+ => 3 H+ + L-Histidine + 2 NADH  (cytosol)
   Genes: WP_055113883.1